Metabolic network misc_iNJ661m of Mycobacterium tuberculosis (strain ATCC 25618 / H37Rv): one group of reactions.

- FRDO2r (FRDO2r): 2 NADP(+) + a reduced  adrenodoxin <=> 2 NADPH + Oxidized adrenal ferredoxin [cytoplasm]. Genes: fprA or fprB
- ferredoxin--NADP(+) reductase (FRDOr): NADP(+) + a reduced ferredoxin [iron-sulfur] cluster <=> NADPH + an oxidized ferredoxin [iron-sulfur] cluster [cytoplasm]. Genes: Rv2455c and Rv2454c

Group: Oxidoreductases: acting on iron-sulfur proteins as donors (EC 1.18)
